# beta-Alanine metabolism - Flavobacterium alkalisoli
KEGG pathway fak00410
Organism: Flavobacterium alkalisoli (Prokaryotes > Bacteria > Bacteroidota > Flavobacterium)
The steps and any description are KEGG's general ones. This genome's genes are matched to them by orthology.
Class: Metabolism > Metabolism of other amino acids

## Reactions
- Propanoyl-CoA <=> Propenoyl-CoA. Propanoyl-CoA + Oxygen <=> Propenoyl-CoA + Hydrogen peroxide (R12356, EC 1.3.3.6). Catalysed by acyl-CoA oxidase: FUA48_13700.
- beta-Alanine => Pantothenate. ATP + (R)-Pantoate + beta-Alanine <=> AMP + Diphosphate + Pantothenate (R02473, EC 6.3.2.1). Catalysed by pantoate--beta-alanine ligase: FUA48_02925.
- L-Aspartate => beta-Alanine. L-Aspartate <=> beta-Alanine + CO2 (R00489, EC 4.1.1.11). Catalysed by aspartate 1-decarboxylase: FUA48_02930; tyrosine decarboxylase / aspartate 1-decarboxylase: FUA48_14180.
- 3-Aminopropanal => beta-Alanine. 3-Aminopropanal + NAD+ + H2O <=> beta-Alanine + NADH + H+ (R00904, EC 1.2.1.3). Catalysed by aldehyde dehydrogenase (NAD+): FUA48_03515.
- 4-Aminobutyraldehyde => 4-Aminobutanoate. 4-Aminobutyraldehyde + NAD+ + H2O <=> 4-Aminobutanoate + NADH + H+ (R02549, EC 1.2.1.3). Catalysed by aldehyde dehydrogenase (NAD+): FUA48_03515.
